A KEGG organism pathway
Organism: Alexandromys fortis (reed vole) (Eukaryotes > Animals > Mammals > Rodents)
Genes are placed on KEGG's reference pathway by orthology. The organism may not use every step.

[Genes]
- Mdh1 (126500773): malate dehydrogenase, cytoplasmic [K00025; EC 1.1.1.37]
- Glud1 (126500631): glutamate dehydrogenase 1, mitochondrial [K00261; EC 1.4.1.3]
- Gls2 (126492025): glutaminase liver isoform, mitochondrial isoform X1 [K01425; EC 3.5.1.2]
- Gls (126511874): glutaminase kidney isoform, mitochondrial isoform X1 [K01425; EC 3.5.1.2]
- Fxyd2 (126510063): sodium/potassium-transporting ATPase subunit gamma (FXYD domain-containing ion transport regulator 2) [K01538]
- Atp1a3 (126491478): sodium/potassium-transporting ATPase subunit alpha-3 isoform X1 [K01539; EC 7.2.2.13]
- Atp1a2 (126502111): sodium/potassium-transporting ATPase subunit alpha-2 isoform X1 [K01539; EC 7.2.2.13]
- 126502112: sodium/potassium-transporting ATPase subunit alpha-4 [K01539; EC 7.2.2.13]
- Atp1a1 (126510793): sodium/potassium-transporting ATPase subunit alpha-1 [K01539; EC 7.2.2.13]
- Atp1b4 (126494672): sodium/potassium-transporting ATPase subunit beta [K01540]
- Atp1b3 (126510664): sodium/potassium-transporting ATPase subunit beta [K01540]
- Atp1b1 (126511249): sodium/potassium-transporting ATPase subunit beta [K01540]
- Atp1b2 (126513932): sodium/potassium-transporting ATPase subunit beta [K01540]
- Pck2 (126490883): phosphoenolpyruvate carboxykinase [GTP], mitochondrial isoform X1 [K01596; EC 4.1.1.32]
- Pck1 (126508028): phosphoenolpyruvate carboxykinase, cytosolic [GTP] [K01596; EC 4.1.1.32]
- Aqp1 (126509500): aquaporin-1 [K09864]
- Slc9a3 (126503786): solute carrier family 9 (sodium/hydrogen exchanger), member 3 [K12040]
- Slc4a4 (126506278): solute carrier family 4 (sodium bicarbonate cotransporter), member 4 [K13575]
- Slc38a3 (126499885): sodium-coupled neutral amino acid transporter 3 [K13576]
- Slc25a10 (126500418): solute carrier family 25 (mitochondrial dicarboxylate transporter), member 10 [K13577]
- Ca2 (126513412): carbonic anhydrase 2 [K18245; EC 4.2.1.1]
- Ca4 (126487016): carbonic anhydrase 4 [K18246; EC 4.2.1.1]

The pathway described above: Proximal tubule bicarbonate reclamation - Alexandromys fortis (reed vole)
KEGG pathway mfot04964
Class: Organismal Systems > Excretory system
